L-cysteine biosynthesis in Escherichia coli APEC O1

Class: Amino-acid biosynthesis. Proteins placed by automatic annotation (unreviewed entries).

Sub-pathway: L-cysteine from L-serine
Step 1 of 2: serine O-acetyltransferase (EC 2.3.1.30). Genes: cysE (APECO1_2848, A0A0H2Z4Z8)
  L-serine + acetyl-CoA = O-acetyl-L-serine + CoA [RHEA:24560]
Step 2 of 2: cysteine synthase (EC 2.5.1.47). Genes: cysK (APECO1_4131, A0A0H2Z141), cysM (APECO1_4125, A0A0H2Z146)
  O-acetyl-L-serine + hydrogen sulfide = L-cysteine + acetate [RHEA:14829]
